Phosphatidylserine biosynthesis in Fasciolopsis buskii

Class: Phospholipid metabolism. Proteins placed by automatic annotation (unreviewed entries).

Member: L-serine-phosphatidylethanolamine phosphatidyltransferase (EC 2.7.8.29). Genes: FBUS_02825 (A0A8E0S3R6)
  a 1,2-diacyl-sn-glycero-3-phosphoethanolamine + L-serine = a 1,2-diacyl-sn-glycero-3-phospho-L-serine + ethanolamine [RHEA:27606]
Member: L-serine-phosphatidylethanolamine phosphatidyltransferase (EC 2.7.8.29). Genes: FBUS_05239 (A0A8E0RSP9)
  a 1,2-diacyl-sn-glycero-3-phosphoethanolamine + L-serine = a 1,2-diacyl-sn-glycero-3-phospho-L-serine + ethanolamine [RHEA:27606]
  1-(1Z-octadecenyl)-2-(9Z-octadecenoyl)-sn-glycero-3-phosphoethanolamine + L-serine = 1-(1Z-octadecenyl)-2-(9Z-octadecenoyl)-sn-glycero-3-phospho-L-serine + ethanolamine [RHEA:41600]
  1-hexadecanoyl-2-(9Z-octadecenoyl)-sn-glycero-3-phosphoethanolamine + L-serine = 1-hexadecanoyl-2-(9Z-octadecenoyl)-sn-glycero-3-phospho-L-serine + ethanolamine [RHEA:41484]
  1-octadecanoyl-2-(9Z-octadecenoyl)-sn-glycero-3-phosphoethanolamine + L-serine = 1-octadecanoyl-2-(9Z-octadecenoyl)-sn-glycero-3-phospho-L-serine + ethanolamine [RHEA:40795]
  1-(1Z-octadecenyl)-2-(4Z,7Z,10Z,13Z,16Z,19Z-docosahexaenoyl)-sn-glycero-3-phosphoethanolamine + L-serine = 1-(1Z-octadecenyl)-2-(4Z,7Z,10Z,13Z,16Z,19Z-docosahexaenoyl)-sn-glycero-3-phospho-L-serine + ethanolamine [RHEA:41496]
  1-octadecanoyl-2-(5Z,8Z,11Z,14Z)-eicosatetraenoyl-sn-glycero-3-phosphoethanolamine + L-serine = 1-octadecanoyl-2-(5Z,8Z,11Z,14Z)-eicosatetraenoyl-sn-glycero-3-phosphoserine + ethanolamine [RHEA:41500]
  1-octadecanoyl-2-(4Z,7Z,10Z,13Z,16Z,19Z-docosahexaenoyl)-sn-glycero-3-phosphoethanolamine + L-serine = 1-octadecanoyl-2-(4Z,7Z,10Z,13Z,16Z,19Z-docosahexaenoyl)-sn-glycero-3-phosphoserine + ethanolamine [RHEA:41492]
  1-hexadecanoyl-2-(4Z,7Z,10Z,13Z,16Z,19Z-docosahexaenoyl)-sn-glycero-3-phosphoethanolamine + L-serine = 1-hexadecanoyl-2-(4Z,7Z,10Z,13Z,16Z,19Z-docosahexaenoyl)-sn-glycero-3-phosphoserine + ethanolamine [RHEA:41488]
  1-(1Z-octadecenyl)-2-(5Z,8Z,11Z,14Z- eicosatetraenoyl)-sn-glycero-3-phosphoethanolamine + L-serine = 1-(1Z-octadecenyl)-2-(5Z,8Z,11Z,14Z-eicosatetraenoyl)-sn-glycero-3-phospho-L-serine + ethanolamine [RHEA:41604]
